# Phosphotransferase system (PTS) - Streptomyces fungicidicus
KEGG pathway sfug02060
Organism: Streptomyces fungicidicus (Prokaryotes > Bacteria > Actinomycetota > Streptomyces)
Genes are placed on KEGG's reference pathway by orthology. The organism may not use every step.
Only part of this genome's gene assignments is listed here.
Class: Environmental Information Processing > Membrane transport

The phosphoenolpyruvate (PEP)-dependent phosphotransferase system (PTS) is a major mechanism used by bacteria for uptake of carbohydrates, particularly hexoses, hexitols, and disaccharides, where the source of energy is from PEP. The PTS consists of two general components, enzyme I (EI) and histidine phosphocarrier protein (HPr), and of membrane-bound sugar specific permeases (enzymes II). Each enzyme II (EII) complex consists of one or two hydrophobic integral membrane domains (domains C and D) and two hydrophilic domains (domains A and B). EII complexes may exist as distinct proteins or as a single multidomain protein. The PTS catalyzes the uptake of carbohydrates and their conversion into their respective phosphoesters during transport. There are four successive phosphoryl transfers in the PTS. Initial autophosphorylation of EI, using PEP as a substrate, is followed by transfer of the phosphoryl group from EI to HPr. EIIA catalyzes the self-phosphoryl transfer from HPr after which the phosphoryl group is transferred to histidine or cysteine residues of EIIB. The sugar is transported through the membrane-bound EIIC and is phosphorylated by the appropriate sugar-specific EIIB.

## Interactions and regulation (reference wiring, genes placed by orthology)
- Key: -> activation, -| inhibition, => induced expression, =| repressed expression, --- binding, -+- dissociation, ..> indirect effect, -/- lost interaction, ... state change.
- D-Glucose is linked to CNQ36_05510 [crr] (relation type not given)
- CNQ36_05510 [crr] is linked to D-Glucose 6-phosphate (relation type not given)
- pfkB is linked to beta-D-Fructose 1,6-bisphosphate (relation type not given)
- N-Acetyl-D-glucosamine is linked to CNQ36_13170 [nagE]/CNQ36_13175 [nagE] (relation type not given)
- CNQ36_13170 [nagE]/CNQ36_13175 [nagE] is linked to N-Acetyl-D-glucosamine 6-phosphate (relation type not given)
- Maltose/D-Glucose is linked to CNQ36_05510 [crr] (relation type not given)
- CNQ36_05510 [crr] is linked to Maltose 6'-phosphate/D-Glucose 6-phosphate (relation type not given)
- Sucrose is linked to CNQ36_33140 [scrA] (relation type not given)
- CNQ36_33140 [scrA] is linked to Sucrose 6-phosphate (relation type not given)
- Arbutin/Salicin/Cellobiose is linked to CNQ36_05510 [crr] (relation type not given)
- CNQ36_05510 [crr] is linked to Arbutin 6-phosphate/Salicin 6-phosphate/6-Phospho-beta-D-glucosyl-(1,4)-D-glucose (relation type not given)
- alpha,alpha-Trehalose is linked to CNQ36_05510 [crr] (relation type not given)
- CNQ36_05510 [crr] is linked to alpha,alpha'-Trehalose 6-phosphate (relation type not given)
- N-Acetylmuramate is linked to CNQ36_05510 [crr] (relation type not given)
- CNQ36_05510 [crr] is linked to N-Acetylmuramic acid 6-phosphate (relation type not given)

## Genes
- pfkB (CNQ36_14640): 1-phosphofructokinase [K00882; EC 2.7.1.56]
- CNQ36_14635: PTS lactose transporter subunit IIC [K02770; EC 2.7.1.202]
- CNQ36_05510: phosphoenolpyruvate--carbohydrate phosphotransferase [K02777; EC 2.7.1.-]
- CNQ36_13170: PTS lactose transporter subunit IIC [K02804; EC 2.7.1.193]
- CNQ36_13175: PTS lactose transporter subunit IIC [K02804; EC 2.7.1.193]
- CNQ36_33140: PTS alpha-glucoside transporter subunit IIA [K02810; EC 2.7.1.211]
- ptsP (CNQ36_05515): phosphoenolpyruvate-protein phosphotransferase (PTS system enzyme I) [K08483; EC 2.7.3.9]
